FMN biosynthesis in Oecophyllibacter saccharovorans

Class: Cofactor biosynthesis. Proteins placed by automatic annotation (unreviewed entries).

Sub-pathway: FMN from riboflavin (ATP route)
Step 1 of 1: riboflavin kinase (EC 2.7.1.26); FAD synthase (EC 2.7.7.2). Genes: E3202_06135 (A0A506UL92)
  riboflavin + ATP = FMN + ADP + H(+) [RHEA:14357]
  FMN + ATP + H(+) = FAD + diphosphate [RHEA:17237]
